Path2Models BMID000000141097: Carbon fixation in photosynthetic organisms
Organism: Haloarcula marismortui (strain ATCC 43049 / DSM 3752 / JCM 8966 / VKM B-1809)
16 reactions and 36 genes.
The model assigns no subsystems; reactions are grouped by the KEGG pathway of their KEGG reaction, so a group may be only a fragment of its pathway. Arrows are two-way because the pipeline did not curate directions.

1. D-fructose-1,6-bisphosphate D-glyceraldehyde-3-phosphate-lyase (glycerone-phosphate-forming) (MNXR2184_i), EC 4.1.2.13
   D-fructofuranose 1,6-bisphosphate(4-) <-> D-glyceraldehyde 3-phosphate + glycerone phosphate  (intracellular)
   Genes: RR_RS05570 or RR_RS12370 or MetaCyc_GJDH_311_MONOMER or MetaCyc_GJDH_1705_MONOMER

2. D-glyceraldehyde-3-phosphate aldose-ketose-isomerase (MNXR5115_i), EC 5.3.1.1
   glycerone phosphate <-> D-glyceraldehyde 3-phosphate  (intracellular)
   Genes: tpiA or MetaCyc_GJDH_475_MONOMER

3. D-glyceraldehyde-3-phosphate:NAD+ oxidoreductase (phosphorylating) (MNXR2549_i), EC 1.2.1.12, 1.2.1.13, 1.2.1.59
   H(+) + NADH(2-) + 3-phosphonato-D-glyceroyl phosphate(4-) <-> D-glyceraldehyde 3-phosphate + NAD(+) + phosphate  (intracellular)
   Genes: RR_RS14060 or gap or MetaCyc_GJDH_2131_MONOMER

4. D-glyceraldehyde-3-phosphate:NADP+ oxidoreductase (phosphorylating) (MNXR2550_i), EC 1.2.1.13, 1.2.1.59
   H(+) + 3-phosphonato-D-glyceroyl phosphate(4-) + NADPH <-> NADP(+) + D-glyceraldehyde 3-phosphate + phosphate  (intracellular)
   Genes: RR_RS14060 or gap or MetaCyc_GJDH_2037_MONOMER

5. (S)-Malate:NADP+ oxidoreductase(oxaloacetate-decarboxylating) (MNXR3471_i), EC 1.1.1.38, 1.1.1.39, 1.1.1.40, 4.1.1.3
   CO(2) + pyruvate + NADPH <-> NADP(+) + (S)-malate  (intracellular)
   Genes: RR_RS11840 or MetaCyc_GJDH_1594_MONOMER

6. (S)-malate:NAD+ oxidoreductase (MNXR3464_i), EC 1.1.1.299, 1.1.1.37, 1.1.1.38
   H(+) + NADH(2-) + oxaloacetate <-> NAD(+) + (S)-malate  (intracellular)
   Genes: mdh or MetaCyc_GJDH_2431_MONOMER

7. (S)-malate:NAD+ oxidoreductase (decarboxylating) (MNXR3470_i), EC 1.1.1.38, 1.1.1.39, 1.1.1.40, 4.1.1.3
   NAD(+) + (S)-malate <-> NADH(2-) + CO(2) + pyruvate  (intracellular)
   Genes: RR_RS11840 or MetaCyc_GJDH_1594_MONOMER

8. phosphate:oxaloacetate carboxy-lyase (adding phosphate;phosphoenolpyruvate-forming) (MNXR4381_i), EC 4.1.1.31
   H(+) + oxaloacetate + phosphate <-> CO(2) + H2O + phosphoenolpyruvate  (intracellular)
   Genes: ppc

9. ATP:oxaloacetate carboxy-lyase (transphosphorylating;phosphoenolpyruvate-forming) (MNXR4383_i), EC 4.1.1.49
   CO(2) + ADP + phosphoenolpyruvate <-> ATP + oxaloacetate  (intracellular)
   Genes: ppc

10. L-Aspartate:2-oxoglutarate aminotransferase (MNXR32641_i), EC 2.6.1.1
   oxaloacetate + L-glutamate <-> 2-oxoglutarate + L-aspartate(1-)  (intracellular)
   Genes: RR_RS10375 or RR_RS19525 or RR_RS20600 or MetaCyc_GJDH_2735_MONOMER or MetaCyc_GJDH_3729_MONOMER or MetaCyc_GJDH_612_MONOMER or MetaCyc_GJDH_1126_MONOMER or MetaCyc_GJDH_1297_MONOMER or MetaCyc_GJDH_3139_MONOMER

11. L-Alanine:2-oxoglutarate aminotransferase (MNXR32635_i), EC 2.6.1.2
   pyruvate + L-glutamate <-> 2-oxoglutarate + L-alanine zwitterion  (intracellular)
   Genes: RR_RS12895 or RR_RS10375 or RR_RS19525 or RR_RS20600

12. (S)-malate:NADP+ oxidoreductase (MNXR3468_i), EC 1.1.1.299, 1.1.1.82
   H(+) + oxaloacetate + NADPH <-> NADP(+) + (S)-malate  (intracellular)
   Genes: mdh

13. Sedoheptulose 1,7-bisphosphate D-glyceraldehyde-3-phosphate-lyase (MNXR2186_i), EC 4.1.2.-, 4.1.2.13
   D-erythrose 4-phosphate(2-) + glycerone phosphate <-> sedoheptulose 1,7-bisphosphate(4-)  (intracellular)
   Genes: RR_RS05570 or RR_RS12370

14. D-Fructose-1,6-bisphosphate 1-phosphohydrolase (MNXR39683_i), EC 3.1.3.11
   H2O + D-fructofuranose 1,6-bisphosphate(4-) <-> beta-D-fructofuranose 6-phosphate(2-) + phosphate  (intracellular)
   Genes: RR_RS07410 or rrnAC1138 or RR_RS05140 or kdgK1 or MetaCyc_GJDH_685_MONOMER or MetaCyc_GJDH_1021_MONOMER

15. ATP:3-phospho-D-glycerate 1-phosphotransferase (MNXR4189_i), EC 2.7.2.3
   3-phosphonato-D-glyceroyl phosphate(4-) + ADP <-> 3-phospho-D-glycerate + ATP  (intracellular)
   Genes: RR_RS14550 or MetaCyc_GJDH_1554_MONOMER or MetaCyc_GJDH_2132_MONOMER

16. D-ribose-5-phosphate aldose-ketose-isomerase (MNXR55894_i), EC 5.3.1.20, 5.3.1.6
   D-ribulose 5-phosphate(2-) <-> D-ribose 5-phosphate  (intracellular)
   Genes: rpiA or MetaCyc_GJDH_2322_MONOMER